Ascorbate and aldarate metabolism in Methylocystis sp. (strain SC2)
Subsystem of Path2Models BMID000000142642, a genome-scale metabolic model of Methylocystis sp. (strain SC2). It holds 1 reaction and 2 genes.
The model assigns no subsystems; reactions are grouped by the KEGG pathway of their KEGG reaction, so a group may be only a fragment of its pathway. Arrows are two-way because the pipeline did not curate directions.

reaction | equation | compartment | EC | gene rule | PMID
UDP-glucose:NAD+ 6-oxidoreductase | H2O + UDP-D-glucose(2-) + 2 NAD(+) <-> 3 H(+) + 2 NADH(2-) + UDP-alpha-D-glucuronate(3-) | intracellular | 1.1.1.22 | BN69_2083 or BN69_2224 | -